Myo-inositol biosynthesis in Equus caballus

Class: Polyol metabolism. Proteins placed by automatic annotation (unreviewed entries).

Sub-pathway: myo-inositol from D-glucose 6-phosphate
Step 1 of 2: inositol-3-phosphate synthase (EC 5.5.1.4). Genes: ISYNA1 (H9H004)
  D-glucose 6-phosphate = 1D-myo-inositol 3-phosphate [RHEA:10716]
Step 2 of 2: inositol-phosphate phosphatase (EC 3.1.3.25). Genes: IMPA1 (A0A5F5PTL7)
  a myo-inositol phosphate + H2O = myo-inositol + phosphate [RHEA:24056]
Step 2 of 2: inositol-phosphate phosphatase (EC 3.1.3.25); D-galactose 1-phosphate phosphatase (EC 3.1.3.94). Genes: IMPA2 (A0A3Q2H964)
  a myo-inositol phosphate + H2O = myo-inositol + phosphate [RHEA:24056]
  alpha-D-galactose 1-phosphate + H2O = D-galactose + phosphate [RHEA:29315]
  beta-D-fructose 1-phosphate + H2O = D-fructose + phosphate [RHEA:35603]
  scyllo-inositol 1-phosphate + H2O = scyllo-inositol + phosphate [RHEA:82131]
  D-glucose 6-phosphate + H2O = D-glucose + phosphate [RHEA:16689]
Step 2 of 2: inositol-phosphate phosphatase (EC 3.1.3.25); D-galactose 1-phosphate phosphatase (EC 3.1.3.94). Genes: IMPA2 (F6R2H7)
  a myo-inositol phosphate + H2O = myo-inositol + phosphate [RHEA:24056]
  alpha-D-galactose 1-phosphate + H2O = D-galactose + phosphate [RHEA:29315]
  scyllo-inositol 1-phosphate + H2O = scyllo-inositol + phosphate [RHEA:82131]
  beta-D-fructose 1-phosphate + H2O = D-fructose + phosphate [RHEA:35603]
  D-glucose 6-phosphate + H2O = D-glucose + phosphate [RHEA:16689]
Step 2 of 2: inositol-phosphate phosphatase (EC 3.1.3.25); D-galactose 1-phosphate phosphatase (EC 3.1.3.94). Genes: IMPA1 (F6T4X6)
  a myo-inositol phosphate + H2O = myo-inositol + phosphate [RHEA:24056]
  1D-myo-inositol 5-phosphate + H2O = myo-inositol + phosphate [RHEA:44156]
  1D-myo-inositol 3-phosphate + H2O = myo-inositol + phosphate [RHEA:30739]
  alpha-D-glucose 1-phosphate + H2O = D-glucose + phosphate [RHEA:19933]
  1D-myo-inositol 4-phosphate + H2O = myo-inositol + phosphate [RHEA:30735]
  1D-myo-inositol 6-phosphate + H2O = myo-inositol + phosphate [RHEA:44160]
  adenosine 2'-phosphate + H2O = adenosine + phosphate [RHEA:37343]
  alpha-D-galactose 1-phosphate + H2O = D-galactose + phosphate [RHEA:29315]
  1D-myo-inositol 2-phosphate + H2O = myo-inositol + phosphate [RHEA:44152]
  1D-myo-inositol 1-phosphate + H2O = myo-inositol + phosphate [RHEA:27670]
  glycerol 2-phosphate + H2O = glycerol + phosphate [RHEA:13105]
  scyllo-inositol 1-phosphate + H2O = scyllo-inositol + phosphate [RHEA:82131]
  beta-D-fructose 1-phosphate + H2O = D-fructose + phosphate [RHEA:35603]
  D-glucose 6-phosphate + H2O = D-glucose + phosphate [RHEA:16689]
